Pathway: Riboflavin metabolism - Desulfitobacterium metallireducens
KEGG pathway dmt00740
Organism: Desulfitobacterium metallireducens (Prokaryotes > Bacteria > Clostridia > Desulfitobacterium)
Projected from a reference pathway through KEGG orthologs, so not all of it need apply to this organism.
Class: Metabolism > Metabolism of cofactors and vitamins

Riboflavin biosynthesis, plants and bacteria, GTP => riboflavin/FMN/FAD (module M00125, partly present)
1) GTP => 2,5-Diamino-6-(5-phospho-D-ribosylamino)pyrimidin-4(3H)-one. GTP + 4 H2O <=> Formate + 2,5-Diamino-6-(5-phospho-D-ribosylamino)pyrimidin-4(3H)-one + 2 Orthophosphate (R00425, EC 3.5.4.25). Catalysed by 3,4-dihydroxy 2-butanone 4-phosphate synthase / GTP cyclohydrolase II: DESME_07290.
2) 2,5-Diamino-6-(5-phospho-D-ribosylamino)pyrimidin-4(3H)-one => 5-Amino-6-(5'-phosphoribosylamino)uracil. 2,5-Diamino-6-(5-phospho-D-ribosylamino)pyrimidin-4(3H)-one + H2O <=> 5-Amino-6-(5'-phosphoribosylamino)uracil + Ammonia (R03459, EC 3.5.4.26). Catalysed by diaminohydroxyphosphoribosylaminopyrimidine deaminase / 5-amino-6-(5-phosphoribosylamino)uracil reductase: DESME_07300.
3) 5-Amino-6-(5'-phosphoribosylamino)uracil => 5-Amino-6-(5'-phospho-D-ribitylamino)uracil. 5-Amino-6-(5'-phospho-D-ribitylamino)uracil + NADP+ <=> 5-Amino-6-(5'-phosphoribosylamino)uracil + NADPH + H+ (R03458, EC 1.1.1.193). Catalysed by diaminohydroxyphosphoribosylaminopyrimidine deaminase / 5-amino-6-(5-phosphoribosylamino)uracil reductase: DESME_07300.
4) 5-Amino-6-(5'-phospho-D-ribitylamino)uracil => 5-Amino-6-(1-D-ribitylamino)uracil. Reaction R07280. No gene is listed for this step.
5) New starting compound: D-Ribulose 5-phosphate => L-3,4-Dihydroxybutan-2-one 4-phosphate. D-Ribulose 5-phosphate <=> L-3,4-Dihydroxybutan-2-one 4-phosphate + Formate (R07281, EC 4.1.99.12). Catalysed by 3,4-dihydroxy 2-butanone 4-phosphate synthase / GTP cyclohydrolase II: DESME_07290.
6) 5-Amino-6-(1-D-ribitylamino)uracil + L-3,4-Dihydroxybutan-2-one 4-phosphate => 6,7-Dimethyl-8-(D-ribityl)lumazine. 5-Amino-6-(1-D-ribitylamino)uracil + L-3,4-Dihydroxybutan-2-one 4-phosphate <=> 6,7-Dimethyl-8-(D-ribityl)lumazine + 2 H2O + Orthophosphate (R04457, EC 2.5.1.78). Catalysed by 6,7-dimethyl-8-ribityllumazine synthase: ribH (DESME_07285).
7) 6,7-Dimethyl-8-(D-ribityl)lumazine => Riboflavin. 2 6,7-Dimethyl-8-(D-ribityl)lumazine <=> Riboflavin + 5-Amino-6-(1-D-ribitylamino)uracil (R00066, EC 2.5.1.9). Catalysed by riboflavin synthase: DESME_07295.
8) Riboflavin => FMN. ATP + Riboflavin <=> ADP + FMN (R00549, EC 2.7.1.26). Catalysed by riboflavin kinase / FMN adenylyltransferase: DESME_11250.
9) FMN => FAD. ATP + FMN <=> Diphosphate + FAD (R00161, EC 2.7.7.2). Catalysed by riboflavin kinase / FMN adenylyltransferase: DESME_11250.

Further reactions
* Dimethylallyl diphosphate => Dimethylallyl phosphate. Dimethylallyl diphosphate + H2O <=> Dimethylallyl phosphate + Orthophosphate (R12896, EC 3.6.1.-). Catalysed by ADP-ribose diphosphatase: DESME_10190.
* Prenol => Dimethylallyl phosphate. Prenol + ATP <=> Dimethylallyl phosphate + ADP (R12897, EC 2.7.1.-). Catalysed by hydroxyethylthiazole kinase: DESME_03100.
